Fatty acid degradation - Kroppenstedtia pulmonis
KEGG pathway kpul00071
Organism: Kroppenstedtia pulmonis (Prokaryotes > Bacteria > Bacilli > Kroppenstedtia)
The steps and any description are KEGG's general ones. This genome's genes are matched to them by orthology.
Only part of this genome's gene assignments is listed here.
Class: Metabolism > Lipid metabolism

[Reactions]
  (S)-3-Hydroxyhexadecanoyl-CoA <=> 3-Oxopalmitoyl-CoA. (S)-3-Hydroxyhexadecanoyl-CoA + NAD+ <=> 3-Oxopalmitoyl-CoA + NADH + H+ (R04737, EC 1.1.1.35). Catalysed by 3-hydroxyacyl-CoA dehydrogenase: GXN76_02145.
  (S)-3-Hydroxytetradecanoyl-CoA <=> 3-Oxotetradecanoyl-CoA. (S)-3-Hydroxytetradecanoyl-CoA + NAD+ <=> 3-Oxotetradecanoyl-CoA + NADH (R04739, EC 1.1.1.35). Catalysed by 3-hydroxyacyl-CoA dehydrogenase: GXN76_02145.
  (S)-3-Hydroxydodecanoyl-CoA <=> 3-Oxododecanoyl-CoA. (S)-3-Hydroxydodecanoyl-CoA + NAD+ <=> 3-Oxododecanoyl-CoA + NADH + H+ (R04741, EC 1.1.1.35). Catalysed by 3-hydroxyacyl-CoA dehydrogenase: GXN76_02145.
  (S)-Hydroxydecanoyl-CoA <=> 3-Oxodecanoyl-CoA. (S)-Hydroxydecanoyl-CoA + NAD+ <=> 3-Oxodecanoyl-CoA + NADH + H+ (R04743, EC 1.1.1.35). Catalysed by 3-hydroxyacyl-CoA dehydrogenase: GXN76_02145.
  (S)-3-Hydroxyoctanoyl-CoA <=> 3-Oxooctanoyl-CoA. (S)-3-Hydroxyoctanoyl-CoA + NAD+ <=> 3-Oxooctanoyl-CoA + NADH + H+ (R04745, EC 1.1.1.35). Catalysed by 3-hydroxyacyl-CoA dehydrogenase: GXN76_02145.
  Hexanoyl-CoA => trans-Hex-2-enoyl-CoA. Hexanoyl-CoA + FAD <=> trans-Hex-2-enoyl-CoA + FADH2 (R04751, EC 1.3.8.1, 1.3.8.5). Catalysed by butyryl-CoA dehydrogenase: GXN76_15705; short-chain 2-methylacyl-CoA dehydrogenase: GXN76_04315.
  (S)-Hydroxyhexanoyl-CoA <=> 3-Oxohexanoyl-CoA. (S)-Hydroxyhexanoyl-CoA + NAD+ <=> 3-Oxohexanoyl-CoA + NADH + H+ (R04748, EC 1.1.1.35). Catalysed by 3-hydroxyacyl-CoA dehydrogenase: GXN76_02145.
  Butanoyl-CoA => Crotonoyl-CoA. Butanoyl-CoA + FAD <=> FADH2 + Crotonoyl-CoA (R01175, EC 1.3.8.1). Catalysed by butyryl-CoA dehydrogenase: GXN76_15705; short-chain 2-methylacyl-CoA dehydrogenase: GXN76_04315.
  (S)-3-Hydroxybutanoyl-CoA <=> Acetoacetyl-CoA. (S)-3-Hydroxybutanoyl-CoA + NAD+ <=> Acetoacetyl-CoA + NADH + H+ (R01975, EC 1.1.1.35). Catalysed by 3-hydroxyacyl-CoA dehydrogenase: GXN76_02145.
  Aldehyde <=> Fatty acid. Aldehyde + NAD+ + H2O <=> Fatty acid + NADH + H+ (R00631, EC 1.2.1.3). Catalysed by aldehyde dehydrogenase (NAD+): GXN76_06180.
